Proline biosynthesis in Thauera MZ1T

Genome GCF_000021765.1 (Betaproteobacteria); 4 of 4 orthologous groups present.

- ProB, Glutamate 5-kinase (COG0263; EC 2.7.2.11): TMZ1T_RS08050 (WP_012585117.1, 371 aa)
- ProA, Gamma-glutamyl phosphate reductase (COG0014; EC 1.2.1.41): TMZ1T_RS05865 (WP_012584911.1, 425 aa)
- ProC, Pyrroline-5-carboxylate reductase (COG0345; EC 1.5.1.2): TMZ1T_RS17945 (WP_012586078.1, 274 aa)
- OCDMu, Ornithine cyclodeaminase (COG2423; EC 4.3.1.12): TMZ1T_RS02840 (WP_012584525.1, 362 aa)
